Glutathione metabolism in Enterobacter hormaechei ATCC 49162
Subsystem of AGORA2 Enterobacter hormaechei ATCC 49162, a genome-scale metabolic model of Enterobacter hormaechei ATCC 49162, version 2.01. It holds 13 reactions and 23 genes.

1. Alanyl Aminopeptidase (Cys-Gly), EC 3.4.11.1, 3.4.11.2, 3.4.11.23, 3.4.13.-, 3.4.13.18
   L-cysteinylglycine + H2O → L-cysteine + Glycine  (cytosol)
   Genes: BH712_RS10190 or (BH712_RS16540 or BH712_RS20295) or BH712_RS06130 or BH712_RS09870 or BH712_RS06755 or BH712_RS16260 or (BH712_RS12335 or BH712_RS06755)

2. Gamma-Glutamylcysteine Synthetase, EC 6.3.2.2
   ATP + L-cysteine + L-glutamate → ADP + gamma-L-Glutamyl-L-cysteine + H+ + phosphate  (cytosol)
   Genes: gshA [WP_006811712.1] or BH712_RS22860 or I6L63_RS15245 [WP_006809711.1]

3. Glutathione Synthetase, EC 6.3.2.3
   ATP + gamma-L-Glutamyl-L-cysteine + Glycine → ADP + Reduced glutathione + H+ + phosphate  (cytosol)
   Genes: BH712_RS21635

4. Glutathione: 15-HPETE oxidoreductase
   15(S)-HPETE(1-) + 2 Reduced glutathione ⇌ Oxidized glutathione + H2O + (15S)-15-Hydroxy-5,8,11-cis-13-trans-eicosatetraenoate  (cytosol)
   Genes: BH712_RS04505 or I6L63_RS11715 [WP_006809073.1]

5. glutathione disulfide reductase, EC 1.8.1.7
   2 Reduced glutathione + NADP+ ⇌ Oxidized glutathione + H+ + NADPH  (cytosol)
   Genes: BH712_RS23405

6. Glutathione Peroxidase, EC 1.11.1.9
   2 Reduced glutathione + Hydrogen peroxide → Oxidized glutathione + 2 H2O  (cytosol)
   Genes: (BH712_RS04505 or I6L63_RS11715 [WP_006809073.1]) or (BH712_RS04505 or I6L63_RS11715 [WP_006809073.1])

7. Glutathione:poly(4-glutamyl-cysteinyl)glycine 4-glutamylcysteinyltransferase
   (gamma-Glutamylcysteine)n-glycine + Reduced glutathione ⇌ [Glu(-Cys)]n+1-Gly + Glycine  (cytosol)
   Genes: WP_032674150.1

8. (5-L-Glutamyl)-L-Amino-Acid 5-Glutamyltransferase (Cyclizing), EC 2.3.2.4
   gamma-L-Glutamyl-L-cysteine → 5-oxoprolinate + L-cysteine  (cytosol)
   Genes: I6L63_RS18970 [WP_017383925.1]

9. 5-Oxoproline Amidohydrolase (ATP-Hydrolysing) (Ir), EC 3.5.2.9
   5-oxoprolinate + ATP + 2 H2O → ADP + L-glutamate + H+ + phosphate  (cytosol)
   Genes: speB [WP_006811917.1] or BH712_RS21680

10. (5-Glutamyl)-peptide:amino-acid 5-glutamyltransferase, EC 2.3.2.2
   L-3-Cyanoalanine + L-glutamate + H+ ⇌ gamma-Glutamyl-beta-cyanoalanine + H2O  (cytosol)
   Genes: BH712_RS19245

11. (5-Glutamyl)-peptide:amino-acid 5-glutamyltransferase, EC 2.3.2.2
   L-3-Cyanoalanine + L-glutamate + 2 H+ → gamma-Glutamyl-3-aminopropiononitrile + CO2 + H2O  (cytosol)
   Genes: BH712_RS19245

12. Gamma-glutamyltransferase, EC 2.3.2.2
   L-cysteinylglycine + L-glutamate → Reduced glutathione + H2O  (cytosol)
   Genes: BH712_RS19245

13. trypanothione:hydroperoxide oxidoreductase
   N1,N8-Bis(glutathionyl)spermidine + Hydroperoxide ⇌ H2O + ROH + Trypanothione disulfide  (cytosol)
   Genes: bcp [WP_006811482.1] or I6L63_RS09505 [WP_003857069.1] or I6L63_RS16405 [WP_003859113.1]

Genes: BH712_RS19245, BH712_RS10190, BH712_RS16540, BH712_RS20295, BH712_RS06130, BH712_RS09870, BH712_RS06755, BH712_RS16260, BH712_RS12335, gshA, BH712_RS22860, I6L63_RS15245, BH712_RS04505, I6L63_RS11715, BH712_RS23405, BH712_RS21635, speB, BH712_RS21680, WP_032674150.1, bcp, I6L63_RS09505, I6L63_RS16405, I6L63_RS18970